Organism: Franconibacter pulveris. Proteins placed by automatic annotation (unreviewed entries).

Sub-pathway: phosphatidylethanolamine from CDP-diacylglycerol
Step 2 of 2: phosphatidylserine decarboxylase (EC 4.1.1.65). Genes: psd (ACH50_00485, A0A0J8VTL7)
  a 1,2-diacyl-sn-glycero-3-phospho-L-serine + H(+) = a 1,2-diacyl-sn-glycero-3-phosphoethanolamine + CO2 [RHEA:20828]

Pathway: phosphatidylethanolamine biosynthesis (phospholipid metabolism) in Franconibacter pulveris.
